Glyoxylate and dicarboxylate metabolism in unclassified Sutterella (metagenomic species pangenome msp_1116)
Subsystem of Gut microbiome atlas model msp_1116, a genome-scale metabolic model of unclassified Sutterella (metagenomic species pangenome msp_1116). It holds 8 reactions.
The model file names no subsystems; reactions are grouped by the subsystem or pathway that their identifiers have in BiGG, VMH, KEGG or MetaCyc, so a group may be only a fragment of its pathway.

1. hydrogen-peroxide:hydrogen-peroxide oxidoreductase (rxn00006), EC 1.11.1.6
   2 H2O2 -> 2 H2O + O2  (cytosol)

2. 4-Hydroxy-2-oxoglutarate glyoxylate-lyase (rxn00328), EC 4.1.3.16, 4.1.1.3, 4.1.2.14
   4-Hydroxy-2-oxoglutarate -> Pyruvate + Glyoxalate  (cytosol)

3. glycine synthase (rxn00908), EC 2.1.2.10
   NAD + Glycine + Tetrahydrofolate <-> NADH + CO2 + NH3 + 5-10-Methylenetetrahydrofolate  (cytosol)

4. glycolaldehyde:NAD+ oxidoreductase (rxn00979), EC 1.2.1.21
   H2O + NAD + Glycolaldehyde -> NADH + 2 H+ + Glycolate  (cytosol)

5. (S)-2-Hydroxy-acid:oxygen 2-oxidoreductase (rxn00333), EC 1.1.3.15
   O2 + Glycolate -> H2O2 + Glyoxalate  (cytosol)

6. 2-Phosphoglycolate phosphohydrolase (rxn00980), EC 3.1.3.18
   H2O + 2-Phosphoglycolate -> Phosphate + H+ + Glycolate  (cytosol)

7. (R)-Glycerate:NAD+ oxidoreductase (rxn01280), EC 1.1.1.60
   NADH + H+ + Tartronate semialdehyde -> NAD + Glycerate  (cytosol)

8. (R)-Glycerate:NADP+ oxidoreductase (rxn01281), EC 1.1.1.60
   NADPH + H+ + Tartronate semialdehyde -> NADP + Glycerate  (cytosol)